# Mycolic acid biosynthesis - Methylovirgula ligni
KEGG pathway mlg00074
Organism: Methylovirgula ligni (Prokaryotes > Bacteria > Alphaproteobacteria > Methylovirgula)
Genes are placed on KEGG's reference pathway by orthology. The organism may not use every step.
Class: Metabolism > Lipid metabolism

Mycolic acids are alpha-alkyl, beta-hydroxy long-chain fatty acids, which are essential components of the cell walls of mycobacteria and related bacteria such as Nocardia and Rhodococcus. The structures of mycolic acids are composed of a meromycolic chain and an alpha-branch. Functional groups and carbon chain lengths vary depending on the genus, species and strain levels of bacteria. Corynebacteria also synthesize mycolic acids, called corynomycolic acids, which are shorter and less modified than mycobacterial mycolic acids. In mycobacteria, the biosynthetic pathway starts with de novo synthesis and elongation of fatty acids by FAS I and FAS II, respectively. FAS II products undergo further elongation, desaturation and modification to produce meromycolic acids, while carboxylation of very-long-chain acyl-CoA further elongated by FAS I yields carboxyacyl-CoA (alpha-branch). Mycolic beta-ketoester formed by condensation of the activated meromycolic chain and the carboxylated acyl chain, upon reduction, leads to the mature mycolate, TMM (trehalose monomycolate). Mycolyltransferase (Ag85) then catalyzes the transfer of a mycolate from TMM to the cell wall arabinogalactan and to other TMMs to form mAGP and TDM (trehalose dimycolate), respectively.

Reactions
- Malonyl-CoA + Acyl-carrier protein => Malonyl-[acyl-carrier protein]. Malonyl-CoA + Acyl-carrier protein <=> CoA + Malonyl-[acyl-carrier protein] (R01626, EC 2.3.1.39). Catalysed by [acyl-carrier-protein] S-malonyltransferase: fabD (CWB41_12815).
- Apo-[acyl-carrier protein] => Acyl-carrier protein. CoA + Apo-[acyl-carrier protein] <=> Adenosine 3',5'-bisphosphate + Acyl-carrier protein (R01625, EC 2.7.8.7). Catalysed by holo-[acyl-carrier protein] synthase: CWB41_10205.

Other genes on the map
- CWB41_00285: phosphopantetheine-binding protein [K02078]
- CWB41_07245: acyl carrier protein [K02078]
- CWB41_12825: acyl carrier protein [K02078]
